Metabolism of xenobiotics by cytochrome P450 in Mycobacterium paraense
Subsystem of 767916.3 (emmamglass/ProbioticsAndWomensHealth), a genome-scale metabolic model of Mycobacterium paraense. It holds 29 reactions and 17 genes.
The model file names no subsystems; reactions are grouped by the subsystem or pathway that their identifiers have in BiGG, VMH, KEGG or MetaCyc, so a group may be only a fragment of its pathway.
Identifiers like adn:Alide_0045 are KEGG genes, often of other species, which seem to stand in for this genome's matching genes.

1. glutathione-S-transferase, EC 2.5.1.18
   GSH + 2,3-Epoxyaflatoxin B1 <-> Aflatoxin B1exo-8,9-epoxide-GSH  (cytosol)
   Genes: adn:Alide_0045

2. 1,1-Dichloroethylene-Epoxide:Glutathione S-(Chloroepoxyethyl)Transferase [2-(S-Glutathionyl)Acetyl-Chloride-Forming], EC 2.5.1.18
   2,2-Dichlorooxirane + GSH <-> 2-(S-Glutathionyl)acetyl chloride + Cl- + H+  (cytosol)
   Genes: adn:Alide_0045

3. Trichloroethene:Glutathione S-(1,2-Dichlorovinyl)Transferase, EC 2.5.1.18
   TCE + GSH <-> DCVG + H+ + Cl-  (cytosol)
   Genes: adn:Alide_0045

4. 2-(S-Glutathionyl)Acetyl-Chloride:Glutathione 2-(S-Glutathionyl)Acetyltransferase, EC 2.5.1.18
   GSH + 2-(S-Glutathionyl)acetyl chloride <-> 2-(S-Glutathionyl)acetyl glutathione + H+ + Cl-  (cytosol)
   Genes: adn:Alide_0045

5. Chloroacetyl-Chloride:Glutathione S-Chloroacetyltransferase, EC 2.5.1.18
   Chloroacetyl chloride + GSH <-> S-(2-Chloroacetyl)glutathione + H+ + Cl-  (cytosol)
   Genes: adn:Alide_0045

6. 1-Nitro-5-Hydroxy-6-Glutathionyl-5,6-Dihydronaphthalene Glutathione-Lyase (Epoxide-Forming), EC 2.5.1.18
   1-Nitronaphthalene-5,6-oxide + GSH <-> 1-Nitro-5-hydroxy-6-glutathionyl-5,6-dihydronaphthalene  (cytosol)
   Genes: adn:Alide_0045

7. 1-Nitro-7-Hydroxy-8-Glutathionyl-7,8-Dihydronaphthalene Glutathione-Lyase (Epoxide-Forming), EC 2.5.1.18
   1-Nitronaphthalene-7,8-oxide + GSH <-> 1-Nitro-7-hydroxy-8-glutathionyl-7,8-dihydronaphthalene  (cytosol)
   Genes: adn:Alide_0045

8. 2,3-Dihydro-2-S-Glutathionyl-3-Hydroxy Bromobenzene Glutathione-Lyase (Epoxide-Forming), EC 2.5.1.18
   Bromobenzene-2,3-oxide + GSH <-> 2,3-Dihydro-2-S-glutathionyl-3-hydroxy bromobenzene  (cytosol)
   Genes: adn:Alide_0045

9. (1S)-Hydroxy-(2S)-Glutathionyl-1,2-Dihydronaphthalene Glutathione-Lyase (Epoxide-Forming), EC 2.5.1.18
   (1S,2R)-Naphthalene epoxide + GSH <-> (1S)-Hydroxy-(2S)-glutathionyl-1,2-dihydronaphthalene  (cytosol)
   Genes: adn:Alide_0045

10. S-(2,2-Dichloro-1-Hydroxy)Ethyl-Glutathione 2,2-Dichloroacetaldehyde-Lyase (Glutathione-Forming), EC 2.5.1.18
   2,2-Dichloroacetaldehyde + GSH <-> S-(2,2-Dichloro-1-hydroxy)ethyl glutathione  (cytosol)
   Genes: adn:Alide_0045

11. 4,5-Dihydro-4-Hydroxy-5-S-Glutathionyl-Benzo[A]Pyrene Glutathione-Lyase (Epoxide-Forming), EC 2.5.1.18
   Benzo[a]pyrene-4,5-oxide + GSH <-> 4,5-Dihydro-4-hydroxy-5-S-glutathionyl-benzo[a]pyrene  (cytosol)
   Genes: adn:Alide_0045

12. 2-Bromoacetaldehyde:Glutathione S-(Formylmethyl)Transferase, EC 2.5.1.18
   2-Bromoacetaldehyde + GSH <-> HBr + S-(Formylmethyl)glutathione + H+  (cytosol)
   Genes: adn:Alide_0045

13. 1,2-Dibromoethane:Glutathione Ethylenetransferase, EC 2.5.1.18
   1,2-Dibromoethane + GSH <-> Glutathione episulfonium ion + H+ + 2 HBr  (cytosol)
   Genes: adn:Alide_0045

14. (1R)-Glutathionyl-(2R)-Hydroxy-1,2-Dihydronaphthalene Glutathione-Lyase (Epoxide-Forming), EC 2.5.1.18
   GSH + (1S,2R)-Naphthalene epoxide <-> (1R)-Glutathionyl-(2R)-hydroxy-1,2-dihydronaphthalene  (cytosol)
   Genes: adn:Alide_0045

15. 3,4-Dihydro-3-Hydroxy-4-S-Glutathionyl Bromobenzene Glutathione-Lyase (Epoxide-Forming), EC 2.5.1.18
   Bromobenzene-3,4-oxide + GSH <-> 3,4-Dihydro-3-hydroxy-4-S-glutathionyl bromobenzene  (cytosol)
   Genes: adn:Alide_0045

16. 1-Nitro-5-Glutathionyl-6-Hydroxy-5,6-Dihydronaphthalene Glutathione-Lyase (Epoxide-Forming), EC 2.5.1.18
   GSH + 1-Nitronaphthalene-5,6-oxide <-> 1-Nitro-5-glutathionyl-6-hydroxy-5,6-dihydronaphthalene  (cytosol)
   Genes: adn:Alide_0045

17. (1R)-Hydroxy-(2R)-Glutathionyl-1,2-Dihydronaphthalene Glutathione-Lyase (Epoxide-Forming), EC 2.5.1.18
   (1R,2S)-Naphthalene epoxide + GSH <-> (1R)-Hydroxy-(2R)-glutathionyl-1,2-dihydronaphthalene  (cytosol)
   Genes: adn:Alide_0045

18. 1-Nitro-7-Glutathionyl-8-Hydroxy-7,8-Dihydronaphthalene Glutathione-Lyase (Epoxide-Forming), EC 2.5.1.18
   GSH + 1-Nitronaphthalene-7,8-oxide <-> 1-Nitro-7-glutathionyl-8-hydroxy-7,8-dihydronaphthalene  (cytosol)
   Genes: adn:Alide_0045

19. Trichloroethanol:NAD+ oxidoreductase, EC 1.1.1.1
   Chloral hydrate + NADH + H+ <-> Trichloroethanol + H2O + NAD  (cytosol)
   Genes: esi:Exig_1536 or mkn:MKAN_03160 or mter:4434518_03589 or tvo:TVG1348694 or mpa:MAP_0595c or msm:MSMEG_6616 or lic:LIC_11586 or acac:EYQ97_13520 or mit:OCO_26870 or gpo:GPOL_c28920 or bxe:Bxe_C1266 or rpb:RPB_1148 or mdx:BTO20_12475 or mpa:MAP_1613c or bts:Btus_1061

20. bromobenzene-3,4-oxide hydrolase, EC 3.3.2.9
   H2O + Bromobenzene-3,4-oxide <-> Bromobenzene-3,4-dihydrodiol  (cytosol)
   Genes: fal:FRAAL3740

21. (1R,2S)-naphthalene 1,2-oxide hydrolase, EC 3.3.2.9
   H2O + (1R,2S)-Naphthalene epoxide <-> trans-1,2-Dihydronaphthalene-1,2-diol  (cytosol)
   Genes: fal:FRAAL3740

22. epoxide hydrolase, EC 3.3.2.9
   H2O + 2,3-Epoxyaflatoxin B1 <-> Aflatoxin B1 diol  (cytosol)
   Genes: fal:FRAAL3740

23. microsomal epoxide hydrolase, EC 3.3.2.9
   1a,11b-Dihydro-4,9-dimethylbenz[a]anthra[3,4-b]oxirene + H2O <-> trans-3,4-Dihydro-3,4-dihydroxy-7,12-dimethylbenz[a]anthracene  (cytosol)
   Genes: fal:FRAAL3740

24. (1S,2R)-naphthalene 1,2-oxide hydrolase, EC 3.3.2.9
   H2O + (1S,2R)-Naphthalene epoxide <-> 1,2-Dihydronaphthalene-1,2-diol  (cytosol)
   Genes: fal:FRAAL3740

25. benzo[a]pyrene-7,8-oxide hydrolase, EC 3.3.2.9
   Benzo[a]pyrene-7,8-oxide + H2O <-> Benzo[a]pyrene-cis-7,8-dihydrodiol  (cytosol)
   Genes: fal:FRAAL3740

26. 7,8-dihydro-7-hydroxy-8-S-glutathionyl-benzo[a]pyrene hydrolase, EC 2.5.1.18
   Benzo[a]pyrene-cis-7,8-dihydrodiol + GSH <-> 7,8-Dihydro-7-hydroxy-8-S-glutathionyl-benzo[a]pyrene + H2O  (cytosol)
   Genes: adn:Alide_0045

27. 1-nitronaphthalene-5,6-oxide hydrolase, EC 3.3.2.9
   H2O + 1-Nitronaphthalene-5,6-oxide <-> 1,2-Dihydro-5-nitro-1,2-naphthalenediol  (cytosol)
   Genes: fal:FRAAL3740

28. microsomal epoxide hydrolase, EC 3.3.2.9
   7,12-Dimethylbenz[a]anthracene 5,6-oxide + H2O <-> trans-5,6-Dihydro-5,6-dihydroxy-7,12-dimethylbenz[a]anthracene  (cytosol)
   Genes: fal:FRAAL3740

29. bromobenzene-2,3-oxide hydrolase, EC 3.3.2.9
   H2O + Bromobenzene-2,3-oxide <-> Bromobenzene-2,3-dihydrodiol  (cytosol)
   Genes: fal:FRAAL3740

Genes: adn:Alide_0045, esi:Exig_1536, mkn:MKAN_03160, mter:4434518_03589, tvo:TVG1348694, mpa:MAP_0595c, msm:MSMEG_6616, lic:LIC_11586, acac:EYQ97_13520, mit:OCO_26870, gpo:GPOL_c28920, bxe:Bxe_C1266, rpb:RPB_1148, mdx:BTO20_12475, mpa:MAP_1613c, bts:Btus_1061, fal:FRAAL3740